Pathway: Glycerolipid metabolism - Corynebacterium afermentans subsp. lipophilum
KEGG pathway cafe00561
Organism: Corynebacterium afermentans subsp. lipophilum (Prokaryotes > Bacteria > Actinomycetota > Corynebacterium)
The steps and any description are KEGG's general ones. This genome's genes are matched to them by orthology.
Class: Metabolism > Lipid metabolism

Sulfoquinovosyldiacylglycerol (SQDG) biosynthesis, glucose-1P => SQDG (module M01048, partly present)
Step 1: D-Glucose 1-phosphate => UDP-glucose. Reaction R00289. No gene is listed for this step.
Step 2: UDP-glucose => UDP-6-sulfoquinovose. UDP-glucose + Sulfite <=> UDP-6-sulfoquinovose + H2O (R05775, EC 3.13.1.1). Catalysed by UDP-sulfoquinovose synthase: wbiB (CAFEL_03555).
Step 3: UDP-6-sulfoquinovose + 1,2-Diacyl-sn-glycerol => Sulfoquinovosyldiacylglycerol. UDP-6-sulfoquinovose + 1,2-Diacyl-sn-glycerol <=> Sulfoquinovosyldiacylglycerol + UDP (R06867). Catalysed by sulfoquinovosyltransferase: mgtA2 (CAFEL_03550).

Further reactions
  1-Acyl-sn-glycerol 3-phosphate => Phosphatidate. Phosphatidate + CoA <=> 1-Acyl-sn-glycerol 3-phosphate + Acyl-CoA (R02241, EC 2.3.1.51). Catalysed by 1-acyl-sn-glycerol-3-phosphate acyltransferase: CAFEL_07510.
  1,2-Diacyl-sn-glycerol => Triacylglycerol. Triacylglycerol + CoA <=> 1,2-Diacyl-sn-glycerol + Acyl-CoA (R02251, EC 2.3.1.20). Catalysed by diacylglycerol O-acyltransferase / trehalose O-mycolyltransferase / mycolyltransferase Ag85: fbpC3 (CAFEL_10170).
  sn-Glycerol 3-phosphate => Glycerol. sn-Glycerol 3-phosphate + H2O <=> Glycerol + Orthophosphate (R00841, EC 3.1.3.21). Catalysed by glycerol-1-phosphatase: yutF (CAFEL_05330).
  Glycerol => sn-Glycerol 3-phosphate. ATP + Glycerol <=> ADP + sn-Glycerol 3-phosphate (R00847, EC 2.7.1.30). Catalysed by glycerol kinase: glpK (CAFEL_10245).
  Glycerol <=> Glycerone. Glycerol + NAD+ <=> Glycerone + NADH + H+ (R01034, EC 1.1.1.6). Catalysed by glycerol dehydrogenase: gldA (CAFEL_04555).
  D-Glycerate => 2-Phospho-D-glycerate. D-Glycerate + ATP <=> 2-Phospho-D-glycerate + ADP (R08572, EC 2.7.1.165). Catalysed by glycerate 2-kinase: glxK (CAFEL_07145).

Compounds on the reference map, across all species
UDP-glucose; Acyl-CoA; sn-Glycerol 3-phosphate; D-Glucose 1-phosphate; Glycerone phosphate; Glycerol; Fatty acid; Acyl-[acyl-carrier protein]; Glycerone; 3-Phospho-D-glycerate; D-Glycerate; Phosphatidate; Triacylglycerol; D-Glyceraldehyde; 2-Phospho-D-glycerate; 1,2-Diacyl-sn-glycerol; 1-Acyl-sn-glycerol 3-phosphate; 3-Hydroxypropanal; 1-Acylglycerol; Acyl phosphate; Propane-1,3-diol; 1,2-Diacyl-3-beta-D-galactosyl-sn-glycerol; 3-D-Glucosyl-1,2-diacylglycerol; 2-Acyl-3-O-(beta-D-galactosyl)-sn-glycerol; 1,2-Diacyl-3-[3-(alpha-D-N-acetylneuraminyl)-beta-D-galactosyl]-sn-glycerol; 3-beta-D-Galactosyl-sn-glycerol; Digalactosyl-diacylglycerol; Acyl1-monogalactosyl-diacylglycerol; Diglucosyldiacylglycerol; Glycerophosphoglycoglycerolipid; Lipoteichoic acid; 1,2-Diacyl-3-alpha-D-glucosyl-sn-glycerol; alpha-Kojibiosyldiacylglycerol; UDP-6-sulfoquinovose; Sulfoquinovosyldiacylglycerol; Glycerophosphoglycoglycerolipid; Lipoteichoic acid; 1,2-Diacyl-3-O-[beta-D-galactosyl-(1->6)-beta-D-galactosyl]-sn-glycerol

Related pathways
  Glycolysis / Gluconeogenesis; Fatty acid degradation; Glycerophospholipid metabolism
